A KEGG organism pathway
Organism: Beggiatoa leptomitoformis (Prokaryotes > Bacteria > other Gammaproteobacteria > Beggiatoa)
Genes are placed on KEGG's reference pathway by orthology. The organism may not use every step.

Reactions
  L-Asparagine => L-Aspartate. L-Asparagine + H2O <=> L-Aspartate + Ammonia (R00485, EC 3.5.1.1). Catalysed by L-asparaginase: AL038_05605; L-asparaginase / beta-aspartyl-peptidase: AL038_17565.
  Glycine <=> L-Serine. 5,10-Methylenetetrahydrofolate + Glycine + H2O <=> Tetrahydrofolate + L-Serine (R00945, EC 2.1.2.1). Catalysed by glycine hydroxymethyltransferase: AL038_08775.

This pathway is Cyanoamino acid metabolism - Beggiatoa leptomitoformis.
KEGG pathway blep00460
Class: Metabolism > Metabolism of other amino acids
